Organism: Kitasatospora viridis. Proteins placed by automatic annotation (unreviewed entries).

Other members. Genes: pup (FHX73_114809, A0A561UNH9), prcB (FHX73_114810, A0A561UNI5), pafA (FHX73_114812, A0A561UNJ9), prcA (FHX73_114811, A0A561UNK0)

Pathway: proteasomal Pup-dependent pathway (protein degradation) in Kitasatospora viridis.
